Gluconeogenesis in Sphingomonas ginsenosidivorax

Class: Carbohydrate biosynthesis. Proteins placed by automatic annotation (unreviewed entries).

Member: glucose-6-phosphate isomerase (EC 5.3.1.9). Genes: pgi (FSB78_12315, A0A5C6UGS5)
  alpha-D-glucose 6-phosphate = beta-D-fructose 6-phosphate [RHEA:11816]
Member: triose-phosphate isomerase (EC 5.3.1.1). Genes: tpiA (FSB78_03355, A0A5C6UBJ5)
  D-glyceraldehyde 3-phosphate = dihydroxyacetone phosphate [RHEA:18585]
Member: phosphoenolpyruvate carboxykinase (ATP) (EC 4.1.1.49). Genes: pckA (FSB78_05755, A0A5C6UEV5)
  oxaloacetate + ATP = phosphoenolpyruvate + ADP + CO2 [RHEA:18617]
